EMBL GEMs Roseibacterium elongatum DSM 19469 DFL 43: Alternate Carbon Metabolism
Organism: Roseibacterium elongatum DSM 19469 DFL 43
74 reactions and 65 genes.
The model file names no subsystems; reactions are grouped by the subsystem or pathway that their identifiers have in BiGG, VMH, KEGG or MetaCyc, so a group may be only a fragment of its pathway.

- H2O + 2-Hydroxyhepta-2-4-dienedioate -> 2,4-Dihydroxyhept-2-enedioate in the cytosol. 2hh24dd hydratase, no gene assigned.
- 2,4-Dihydroxyhept-2-enedioate -> Pyruvate + Succinic semialdehyde in the cytosol. 2,4-dihydroxyhept-2-ene-1,7-dioic acid aldolase (EC 4.1.2.52), encoded by WP_025312943.1 or (WP_025312943.1 and WP_051508486.1).
- 2-Dehydro-3-deoxy-D-galactonate 6-phosphate <-> Glyceraldehyde 3-phosphate + Pyruvate in the cytosol. 2-dehydro-3-deoxy-6-phosphogalactonate aldolase (EC 4.1.2.55), encoded by WP_025310948.1.
- D-Ribulose 5-phosphate <-> D-Arabinose 5-phosphate in the cytosol. Arabinose-5-phosphate isomerase (EC 5.3.1.13), encoded by WP_025311416.1.
- ATP + CoA + Propionate (n-C3:0) -> ADP + Phosphate + Propanoyl-CoA in the cytosol. Acetate-CoA ligase (ADP-forming) (EC 6.2.1.13), encoded by WP_025313260.1.
- 2-Oxobutanoate + CoA + Ferredoxin (oxidized form 4:2) <-> CO2 + H+ + Propanoyl-CoA + Ferredoxin (reduced form 4:2) in the cytosol. Pyruvate synthase, no gene assigned.
- 4-Methyl-2-oxopentanoate + CoA + Ferredoxin (oxidized form 4:2) <-> CO2 + H+ + Isovaleryl-CoA + Ferredoxin (reduced form 4:2) in the cytosol. 4-methyl-2-oxopentaoate dehydrogenase (ferredoxin), no gene assigned.
- (S)-3-Methyl-2-oxopentanoate + CoA + Ferredoxin (oxidized form 4:2) <-> CO2 + H+ + 2-Methylbutanoyl-CoA + Ferredoxin (reduced form 4:2) in the cytosol. 3-methyl-2-oxopentanoate dehydrogenase (ferredoxin), no gene assigned.
- Succinyl-CoA + 3-Methylbutanoic acid <-> Succinate + Isovaleryl-CoA in the cytosol. 3-oxoacid CoA-transferase (Succinyl-CoA: 3-methylbutanoate), no gene assigned.
- D-Glyceraldehyde + H+ + NADH <-> Glycerol + NAD+ in the cytosol. Alcohol dehydrogenase (glycerol) (EC 1.1.1.72), encoded by WP_025311387.1.
- ATP + Glycerol -> ADP + Glycerol 3-phosphate + H+ in the cytosol. Glycerol kinase (EC 2.7.1.30), encoded by WP_025310891.1.
- Glycerol 3-phosphate + NADP+ <-> Dihydroxyacetone phosphate + H+ + NADPH in the cytosol. Glycerol-3-phosphate dehydrogenase (NADP) (EC 1.1.1.94), encoded by WP_025311931.1.
- Allantoate + 2 H+ + 2 H2O -> CO2 + 2 Ammonium + (-)-Ureidoglycolate in the cytosol. Allantoate amidohydrolase (EC 3.5.3.9), encoded by WP_025311073.1.
- D Arabinose <-> D-Ribulose in the cytosol. L-fucose isomerase (EC 5.3.1.3), encoded by WP_025311316.1.
- H2O + Cyclic diguanosine monophosphate -> H+ + 5-Phosphoguanylyl(3->5)guanosine in the cytosol. 3,5-cyclic-nucleotide phosphodiesterase, encoded by WP_025310450.1 or WP_025310876.1 or WP_025311459.1 or WP_025311477.1 or WP_025311698.1 or WP_025312907.1.
- Cytidine + H2O -> Cytosine + D-Ribose in the cytosol. Cytidine hydrolase (EC 3.2.2.8), encoded by WP_025313132.1.
- ATP + D-Ribose -> ADP + H+ + Alpha-D-Ribose 5-phosphate in the cytosol. Ribokinase (EC 2.7.1.15), encoded by WP_025312351.1.
- Alpha-D-Ribose 1-phosphate <-> Alpha-D-Ribose 5-phosphate in the cytosol. Phosphopentomutase (EC 5.4.2, 5.4.2.2, 5.4.2.7), encoded by WP_025313478.1 or WP_038650370.1.
- H2O + Sucrose 6-phosphate -> D-Fructose + D-Glucose 6-phosphate in the cytosol. Beta-fructofuranosidase (EC 3.2.1.26), encoded by WP_025312974.1.
- ATP + D-Fructose -> ADP + D-Fructose 6-phosphate + H+ in the cytosol. Hexokinase (D-fructose:ATP) (EC 2.7.1.4), encoded by WP_025312912.1 or WP_025313237.1.
- D-Glucose 1-phosphate <-> D-Glucose 6-phosphate in the cytosol. Phosphoglucomutase (EC 5.4.2.5), encoded by WP_038650176.1 or WP_038650370.1.
- Formyl-CoA + Oxalate <-> Formate + Oxalyl-CoA in the cytosol. Formyl-CoA Transferase (EC 2.8.3.16), encoded by WP_025311158.1 or WP_025312326.1 or WP_038650368.1.
- Glycerol 2-phosphate + H2O -> Glycerol + Phosphate in the cytosol. Glycerol-2-phosphate phosphatase (EC 3.1.3.19), encoded by WP_025312088.1.
- D-Galactarate -> 5-Dehydro-4-deoxy-D-glucarate + H2O in the cytosol. Galactarate dehydratase (EC 4.2.1.42), no gene assigned.
- 5-Dehydro-4-deoxy-D-glucarate -> 2-Hydroxy-3-oxopropanoate + Pyruvate in the cytosol. 5-dehydro-4-deoxyglucarate aldolase (EC 4.1.2.20), encoded by WP_051508486.1.
- Hydroxypyruvate <-> 2-Hydroxy-3-oxopropanoate in the cytosol. Hydroxypyruvate isomerase (EC 5.3.1.22), encoded by WP_025311516.1.
- 2-Hydroxy-3-oxopropanoate + H+ + NADH <-> (R)-Glycerate + NAD+ in the cytosol. Tartronate semialdehyde reductase (EC 1.1.1.60), encoded by WP_025311933.1.
- D-Galactonate -> 2-Dehydro-3-deoxy-D-galactonate + H2O in the cytosol. Galactonate dehydratase (EC 4.2.1.6), encoded by WP_025310948.1.
- 2-Dehydro-3-deoxy-D-galactonate + ATP -> 2-Dehydro-3-deoxy-D-galactonate 6-phosphate + ADP + H+ in the cytosol. 2-dehydro-3-deoxygalactonokinase (EC 2.7.1.58), encoded by WP_025310949.1.
- D-Glucuronate <-> D-Fructuronate in the cytosol. Glucuronate isomerase (D-glucuronate) (EC 5.3.1.12), no gene assigned.
- D-Mannonate + NAD+ <-> D-Fructuronate + H+ + NADH in the cytosol. Mannonate oxidoreductase (EC 1.1.1.57), encoded by WP_038650855.1.
- H+ + Hydroxypyruvate + NADH -> (R)-Glycerate + NAD+ in the cytosol. Hydroxypyruvate reductase (NADH) (EC 1.1.1.81), encoded by WP_025310741.1 or WP_025310860.1 or WP_025311269.1 or WP_025312149.1.
- H+ + Hydroxypyruvate + NADPH -> (R)-Glycerate + NADP+ in the cytosol. Hydroxypyruvate reductase (NADPH) (EC 1.1.1.81), encoded by WP_025310860.1 or WP_025312149.1.
- H2O + L-Lactaldehyde + NAD+ -> 2 H+ + L-Lactate + NADH in the cytosol. Lactaldehyde dehydrogenase (EC 1.2.1.22), encoded by WP_025311387.1.
- D-Malate + NAD+ -> CO2 + NADH + Pyruvate in the cytosol. Malate decarboxylating oxidoreductase (decarboxylating) (EC 1.1.1.83), encoded by WP_025312657.1.
- 2-Methylcitrate -> Cis-2-Methylaconitate + H2O in the cytosol. 2-methylcitrate dehydratase (EC 4.2.1.79), no gene assigned.
- Cis-2-Methylaconitate + H2O <-> Methylisocitrate in the cytosol. 2-methylisocitrate dehydratase (EC 4.2.1.99), encoded by WP_025312272.1 or WP_025313175.1.
- Succinyl-CoA -> (S)-Methylmalonyl-CoA in the cytosol. Methylmalonyl-CoA mutase, encoded by WP_025310656.1.
- (R)-Methylmalonyl-CoA <-> (S)-Methylmalonyl-CoA in the cytosol. Methylmalonyl-CoA epimerase (EC 5.1.99.1), encoded by WP_025310484.1.
- Succinyl-CoA -> (R)-Methylmalonyl-CoA in the cytosol. Methylmalonyl-CoA mutase (EC 5.4.99.2), encoded by WP_025310656.1 or WP_025310724.1.
- D-Mannonate -> 2-Dehydro-3-deoxy-D-gluconate + H2O in the cytosol. D-mannonate hydrolyase (EC 4.2.1.8), no gene assigned.
- ATP + CoA + Phenylacetic acid -> AMP + Phenylacetyl-CoA + Diphosphate in the cytosol. Phenylacetate-CoA ligase (EC 6.2.1.30), encoded by WP_025310686.1.
- H+ + NADPH + O2 + Phenylacetyl-CoA -> H2O + NADP+ + Ring 1,2-epoxyphenylacetyl-CoA in the cytosol. Ring 1,2-phenylacetyl-CoA epoxidase (NADPH), no gene assigned.
- Ring 1,2-epoxyphenylacetyl-CoA <-> 2-oxepin-2(3H)-ylideneacetyl-CoA in the cytosol. Ring 1,2-epoxyphenylacetyl-CoA isomerase (oxepin-CoA forming), encoded by WP_025312467.1.
- 2-oxepin-2(3H)-ylideneacetyl-CoA + 2 H2O + NADP+ -> 3-oxo-5,6-dehydrosuberyl-CoA + 2 H+ + NADPH in the cytosol. Oxepin-CoA hydrolase/ 3-oxo-5,6-dehydrosuberyl-CoA semialdehyde dehydrogenase (NADP+), encoded by WP_025312463.1.
- 3-oxo-5,6-dehydrosuberyl-CoA + CoA -> 2,3-dehydroadipyl-CoA + Acetyl-CoA in the cytosol. 3-oxo-5,6-dehydrosuberyl-CoA thiolase (EC 2.3.1.223), encoded by WP_025312456.1 and WP_025312467.1.
- 2,3-dehydroadipyl-CoA + H2O <-> (3S)-3-Hydroxyadipyl-CoA in the cytosol. 2,3-dehydroadipyl-CoA hydratase (EC 4.2.1.17), no gene assigned.
- (3S)-3-Hydroxyadipyl-CoA + NAD+ <-> H+ + NADH + 3-Oxoadipyl-CoA in the cytosol. 3-hydroxyadipyl-CoA dehydrogenase (NAD+) (EC 1.1.1.35), no gene assigned.
- 2-Phosphoglycolate + H2O -> Glycolate + Phosphate in the cytosol. Phosphoglycolate phosphatase (EC 3.1.3.18), encoded by WP_025310502.1 or WP_025310786.1 or WP_025311648.1 or WP_025311798.1.
- Glycolate + Ubiquinone-8 -> Glyoxylate + Ubiquinol-8 in the cytosol. Glycolate oxidase, encoded by (WP_025311826.1 and WP_025311827.1) or (WP_025311826.1 and WP_025311827.1 and WP_025311828.1).
- Glycolate + Menaquinone 8 -> Glyoxylate + Menaquinol 8 in the cytosol. Glycolate oxidase, encoded by (WP_025311826.1 and WP_025311827.1) or (WP_025311826.1 and WP_025311827.1 and WP_025311828.1).
- 2-Demethylmenaquinone 8 + Glycolate -> 2-Demethylmenaquinol 8 + Glyoxylate in the cytosol. Glycolate oxidase, encoded by (WP_025311826.1 and WP_025311827.1) or (WP_025311826.1 and WP_025311827.1 and WP_025311828.1).
- D-Mannose 1-phosphate <-> D-Mannose 6-phosphate in the cytosol. Phosphomannomutase (EC 5.4.2.8), encoded by WP_038650370.1.
- 2-Deoxy-D-ribose 1-phosphate <-> 2-Deoxy-D-ribose 5-phosphate in the cytosol. Phosphopentomutase 2 (deoxyribose) (EC 5.4.2.7), encoded by WP_025313478.1.
- 2-Deoxy-D-ribose 5-phosphate -> Acetaldehyde + Glyceraldehyde 3-phosphate in the cytosol. Deoxyribose-phosphate aldolase (EC 4.1.2.4), encoded by WP_025311890.1.
- H2O + Sucrose -> D-Fructose + D-Glucose in the cytosol. Sucrose hydrolyzing enzyme (EC 3.2.1.48), encoded by WP_025312974.1 or WP_025313021.1.
- H2O + Alpha,alpha'-Trehalose 6-phosphate -> D-Glucose 6-phosphate + D-Glucose in the cytosol. Trehalose-6-phosphate hydrolase (EC 3.2.1.93), encoded by WP_025312797.1 or WP_025313021.1.
- UDPglucose <-> UDPgalactose in the cytosol. UDPglucose 4-epimerase (EC 5.1.3.2), encoded by WP_025311443.1 or WP_025311601.1 or WP_025311608.1.
- H2O + Uridine -> D-Ribose + Uracil in the cytosol. Uridine hydrolase (EC 3.2.2.3), encoded by WP_025313132.1.
- D-Xylose <-> D-Xylulose in the cytosol. Xylose isomerase (EC 5.3.1.5), no gene assigned.
- ATP + D-Xylulose -> ADP + H+ + D-Xylulose 5-phosphate in the cytosol. Xylulokinase (EC 2.7.1.17), encoded by WP_025311040.1.
- Maltose + Maltotriose -> D-Glucose + Maltotetraose in the cytosol. Amylomaltase (maltotriose) (EC 2.4.1.25), encoded by WP_025312323.1.
- Maltose + Maltotetraose -> D-Glucose + Maltopentaose in the cytosol. Amylomaltase (maltotetraose) (EC 2.4.1.25), encoded by WP_025312323.1.
- Maltose + Maltopentaose -> D-Glucose + Maltohexaose in the cytosol. Amylomaltase (maltopentaose) (EC 2.4.1.25), encoded by WP_025312323.1.
- Maltose + Maltohexaose -> D-Glucose + Maltoheptaose in the cytosol. Amylomaltase (maltohexaose) (EC 2.4.1.25), encoded by WP_025312323.1.
- H2O + Maltoheptaose -> D-Glucose + Maltohexaose in the cytosol. Maltodextrin glucosidase (maltoheptaose) (EC 3.2.1.20), encoded by WP_025313021.1.
- H2O + Maltohexaose -> D-Glucose + Maltopentaose in the cytosol. Maltodextrin glucosidase (maltohexaose) (EC 3.2.1.20), encoded by WP_025313021.1.
- H2O + Maltopentaose -> D-Glucose + Maltotetraose in the cytosol. Maltodextrin glucosidase (maltopentaose) (EC 3.2.1.74), encoded by WP_025313021.1.
- H2O + Maltotetraose -> D-Glucose + Maltotriose in the cytosol. Maltodextrin glucosidase (maltotetraose), encoded by WP_025313021.1.
- H2O + Maltotriose -> D-Glucose + Maltose in the cytosol. Maltodextrin glucosidase (maltotriose) (EC 3.2.1.20), encoded by WP_025313021.1.
- Gamma-glutamyl-gamma-butyraldehyde + H2O + NADP+ <-> Gamma-glutamyl-gamma aminobutyric acid + 2 H+ + NADPH in the cytosol. Gamma-glutamyl-gamma aminobutyric acid dehydrogenase (EC 1.2.1.-), no gene assigned.
- Gamma-glutamyl-gamma aminobutyric acid + H2O -> 4-Aminobutanoate + L-Glutamate in the cytosol. Gamma-glutamyl-gamma-aminobutyric acid hydrolase (EC 3.5.1.94), encoded by WP_025313208.1.
- ATP + L-Glutamate + Putrescine -> ADP + Gamma-glutamyl-putrescine + H+ + Phosphate in the cytosol. Gamma glutamyl putrescine synthase (EC 6.3.1.11), encoded by WP_025310599.1 or WP_025310602.1.
- Gamma-glutamyl-putrescine + H2O + O2 -> Gamma-glutamyl-gamma-butyraldehyde + Hydrogen peroxide + Ammonium in the cytosol. Gamma glutamyl putrescine oxidase, encoded by WP_025310603.1.

Genes: WP_025311416.1, WP_025313260.1, WP_025311387.1, WP_025311073.1, WP_025312323.1, WP_025311316.1, WP_025310450.1, WP_025310876.1, WP_025311459.1, WP_025311477.1, WP_025311698.1, WP_025312907.1, WP_025313132.1, WP_025310949.1, WP_025310948.1, WP_025312943.1, WP_051508486.1, WP_025311890.1, WP_025312974.1, WP_025311158.1, WP_025312326.1, WP_038650368.1, WP_025312088.1, WP_025311931.1, WP_025313208.1, WP_025310603.1, WP_025310599.1, WP_025310602.1, WP_025311826.1, WP_025311827.1, WP_025311828.1, WP_025310891.1, WP_025312912.1, WP_025313237.1, WP_025311516.1, WP_025310741.1, WP_025310860.1, WP_025311269.1, WP_025312149.1, WP_025312657.1, WP_038650855.1, WP_025312272.1, WP_025313175.1, WP_025313021.1, WP_025310484.1, WP_025310656.1, WP_025310724.1, WP_025312463.1, WP_025312456.1, WP_025312467.1, WP_025310686.1, WP_025310502.1, WP_025310786.1, WP_025311648.1, WP_025311798.1, WP_038650176.1, WP_038650370.1, WP_025313478.1, WP_025312351.1, WP_025312797.1, WP_025311933.1, WP_025311443.1, WP_025311601.1, WP_025311608.1, WP_025311040.1